Photosynthesis > photophosphorylation > photosystem I > assembly and maintenance > assembly factor (YCF4)
Aegilops tauschii, MapMan bin assignment (PLAZA 5.0)

Identifier: 1.1.4.3.4
Parent bin: Photosynthesis > photophosphorylation > photosystem I > assembly and maintenance

Genes assigned to this bin (4):
AET2Gv21209400, AET6Gv20855000, AET5Gv20014600, AET0Gv20107300
